# Solute transport > carrier-mediated transport > DMT superfamily > NST-TPT group > phosphometabolite transporter (KVAG)

Organism: Physcomitrium patens
Source: MapMan bin assignment (MapMan store resource 542)

Genes assigned to this bin (2):
- pp3c26_10920v3.1
- pp3c4_24270v3.1

Identifier: 24.2.1.1.2
Parent bin: Solute transport > carrier-mediated transport > DMT superfamily > NST-TPT group
